AGORA2 Helicobacter macacae MIT 99 5501: Respiration
Organism: Helicobacter macacae MIT 99 5501
11 reactions and 4 genes.
Reactions are grouped by the subsystem they have in other AGORA2 strains.

1. ATP synthase (four protons for one ATP), periplasmatic (ATPS4rpp), EC 3.6.3.14
   ADP [cytoplasm] + 4 H+ [periplasm] + phosphate [cytoplasm] ⇌ ATP [cytoplasm] + H2O [cytoplasm] + 3 H+ [cytoplasm]

2. cytochrome oxidase bd (ubiquinol-8: 2 protons), periplasmatic (CYTBDpp)
   2 H+ [cytoplasm] + 0.5 O2 [cytoplasm] + Ubiquinol-8 [cytoplasm] → H2O [cytoplasm] + 2 H+ [periplasm] + Ubiquinone-8 [cytoplasm]

3. D-glyceraldehyde-3-phosphate:ferredoxin oxidoreductase, irreversible (G3PFDXORi)
   Oxidized ferredoxin + Glyceraldehyde 3-phosphate + H2O → 3-Phospho-D-glycerate + Reduced ferredoxin + H+  (cytoplasm)

4. NADH dehydrogenase (ubiquinone-8 ) (NADH5), EC 1.6.5.3
   H+ + NADH + Ubiquinone-8 → NAD+ + Ubiquinol-8  (cytoplasm)
   Genes: HMPREF2086_RS09945 or HMPREF2086_RS02755
   MetaNetX MNXR83430

5. NADH dehydrogenase (ubiquinone-8 & 3.5 protons), periplasmatic (NADH6pp)
   4.5 H+ [cytoplasm] + NADH [cytoplasm] + Ubiquinone-8 [cytoplasm] → 3.5 H+ [periplasm] + NAD+ [cytoplasm] + Ubiquinol-8 [cytoplasm]

6. NADH dehydrogenase (demethylmenaquinone-8 & 0 protons) (NADH9), EC 1.6.5.3
   2-Demethylmenaquinone 8 + H+ + NADH → 2-Demethylmenaquinol 8 + NAD+  (cytoplasm)
   Genes: HMPREF2086_RS09945 or HMPREF2086_RS02755
   MetaNetX MNXR26765

7. Cytochrome c nitrite reductase (NTRIR5), EC 1.7.2.2
   6 Ferricytochrome c + 2 H2O + Ammonium ⇌ 6 Ferrocytochrome C + 8 H+ + Nitrite  (cytoplasm)
   Genes: HMPREF2086_RS10175
   MetaNetX MNXR93873

8. polyphosphate kinase (PPK2)
   ATP + Diphosphate → ADP + triphosphate(5-)  (cytoplasm)
   Genes: HMPREF2086_RS00365

9. polyphosphate kinase (PPKr)
   ATP + phosphate ⇌ ADP + Diphosphate  (cytoplasm)
   Genes: HMPREF2086_RS00365

10. cytochrome oxidase bd (menaquinol-8: 2 protons), periplasmatic (CYTBD2pp)
   2 H+ [cytoplasm] + Menaquinol 8 [cytoplasm] + 0.5 O2 [cytoplasm] → H2O [cytoplasm] + 2 H+ [periplasm] + Menaquinone 8 [cytoplasm]

11. NADH dehydrogenase (menaquinone-8 & 0 protons) (NADH10), EC 1.6.5.3
   H+ + Menaquinone 8 + NADH → Menaquinol 8 + NAD+  (cytoplasm)
   Genes: HMPREF2086_RS02755 or HMPREF2086_RS09945
   MetaNetX MNXR83428

Genes: HMPREF2086_RS02755, HMPREF2086_RS09945, HMPREF2086_RS10175, HMPREF2086_RS00365